MapMan bin: Chromatin organisation > post-translational histone modification > histone lysine methylation
Species: Ananas comosus
Database: MapMan bin assignment (PLAZA 5.0)
Identifier: 12.3.3
Parent bin: Chromatin organisation > post-translational histone modification
Child terms with annotated genes: Chromatin organisation > post-translational histone modification > histone lysine methylation > COMPASS histone trimethylation complex (5); Chromatin organisation > post-translational histone modification > histone lysine methylation > class-I histone methyltransferase activities (14); Chromatin organisation > post-translational histone modification > histone lysine methylation > class-II histone methyltransferase (ASH) (6); Chromatin organisation > post-translational histone modification > histone lysine methylation > class-III histone methyltransferase (Trithorax) (6); Chromatin organisation > post-translational histone modification > histone lysine methylation > class-IV histone methyltransferase (ATXR) (2); Chromatin organisation > post-translational histone modification > histone lysine methylation > class-V histone methyltransferase (Suvar) (4); Chromatin organisation > post-translational histone modification > histone lysine methylation > AOD group histone demethylase activities (4); Chromatin organisation > post-translational histone modification > histone lysine methylation > JmjC group histone demethylase activities (16); Chromatin organisation > post-translational histone modification > histone lysine methylation > histone methylation reader activities (4)

Chromatin organisation > post-translational histone modification > histone lysine methylation > COMPASS histone trimethylation complex (5):
Aco000634, LOC109712822, LOC109713958, LOC109721251, LOC109722432

Chromatin organisation > post-translational histone modification > histone lysine methylation > class-I histone methyltransferase activities (14):
Aco005085, Aco005922, Aco006721, Aco007417, Aco011499, Aco018585, Aco018633, Aco022675, Aco028859, LOC109707529, LOC109713328, LOC109718553, LOC109719921, LOC109728151

Chromatin organisation > post-translational histone modification > histone lysine methylation > class-II histone methyltransferase (ASH) (6):
- Aco006705
- Aco007913
- Aco017228
- Aco019703
- Aco025600
- LOC109713077 (histone-lysine N-methyltransferase ASHR2)

Chromatin organisation > post-translational histone modification > histone lysine methylation > class-III histone methyltransferase (Trithorax) (6):
- Aco004178
- Aco005501
- Aco010690
- Aco014879
- LOC109719021 (uncharacterized LOC109719021)
- LOC109720159 (histone-lysine N-methyltransferase ATXR3)

Chromatin organisation > post-translational histone modification > histone lysine methylation > class-IV histone methyltransferase (ATXR) (2):
LOC109723218, Aco023407

Chromatin organisation > post-translational histone modification > histone lysine methylation > class-V histone methyltransferase (Suvar) (4):
Aco019728 LOC109703687 Aco006945 Aco002180

Chromatin organisation > post-translational histone modification > histone lysine methylation > AOD group histone demethylase activities (4):
- LOC109707640 (lysine-specific histone demethylase 1 homolog 3)
- Aco016593
- LOC109720805 (lysine-specific histone demethylase 1 homolog 2)
- Aco002795

Chromatin organisation > post-translational histone modification > histone lysine methylation > JmjC group histone demethylase activities (16):
Aco001006, Aco009260, Aco009556, Aco010573, Aco015332, Aco016539, Aco016991, Aco017302, Aco020672, Aco024208, LOC109714004, LOC109720932, LOC109723120, LOC109723986, LOC109727081, LOC109728895

Chromatin organisation > post-translational histone modification > histone lysine methylation > histone methylation reader activities (4):
- LOC109720515 (protein EMSY-LIKE 3-like)
- LOC109709205 (DUF724 domain-containing protein 3)
- Aco015344
- Aco015678
